EMBL GEMs Mucilaginibacter paludis DSM 18603: Methylglyoxal Metabolism
Organism: Mucilaginibacter paludis DSM 18603
4 reactions and 7 genes.
The model file names no subsystems; reactions are grouped by the subsystem or pathway that their identifiers have in BiGG, VMH, KEGG or MetaCyc, so a group may be only a fragment of its pathway.

1. Methylglyoxal synthase, EC 4.2.3.3
   Dihydroxyacetone phosphate → Methylglyoxal + Phosphate  (cytosol)
   Genes: WP_008512124.1 (can also be spontaneous)

2. Aldose reductase (methylglyoxal), EC 1.1.1.-
   H+ + Methylglyoxal + NADPH → Acetol + NADP+  (cytosol)
   Genes: WP_008505499.1

3. Lactoylglutathione lyase, EC 4.4.1.5
   Reduced glutathione + Methylglyoxal → (R)-S-Lactoylglutathione  (cytosol)
   Genes: WP_008506233.1 or WP_008508112.1

4. Hydroxyacylglutathione hydrolase, EC 3.1.2.6
   H2O + (R)-S-Lactoylglutathione → Reduced glutathione + H+ + D-Lactate  (cytosol)
   Genes: WP_008508817.1 or WP_008510372.1 or WP_008511342.1